ECM-receptor interaction - Meriones unguiculatus (Mongolian gerbil)
KEGG pathway mun04512
Organism: Meriones unguiculatus (Mongolian gerbil) (Eukaryotes > Animals > Mammals > Rodents)
The steps and any description are KEGG's general ones. This genome's genes are matched to them by orthology.
Class: Environmental Information Processing > Signaling molecules and interaction

Interactions and regulation (reference wiring, genes placed by orthology):
- Key: -> activation, -| inhibition, => induced expression, =| repressed expression, --- binding, -+- dissociation, ..> indirect effect, -/- lost interaction, ... state change.
- Col1a1 group (Col1a1, Col1a2, Col2a1, Col4a5, Col4a4, Col4a3, Col4a2, Col4a1, Col6a2, Col6a1, Col6a5, Col6a6, Col6a3, Col9a2, Col9a3, Col9a1, 110549915 [COL1A], 110550189 [COL6A]) -> the complex of Itgb1 + Itga1
- Lamc1 group (Lamc1, Lamb1, Lama1, Lama2, Lama3, Lama5, Lama4, Lamb2, Lamb3, Lamc2, Lamc3) -> the complex of Itgb1 + Itga1
- Col1a1 group -> the complex of Itga2 + Itgb1
- Lamc1 group -> the complex of Itga2 + Itgb1
- Fn1 -> the complex of Itga8 + Itgb1
- Vtn -> the complex of Itga8 + Itgb1
- Tnr group (Tnr, Tnxb, Tnn, Tnc) -> the complex of Itga8 + Itgb1
- the complex of Npnt + Frem1/Frem2 + Fras1 -> the complex of Itga8 + Itgb1
- Vtn -> the complex of Itgav + Itgb3
- Fn1 -> the complex of Itgav + Itgb3
- Vwf -> the complex of Itgav + Itgb3
- Spp1 -> the complex of Itgav + Itgb3
- Ibsp -> the complex of Itgav + Itgb3
- Dmp1 -> the complex of Itgav + Itgb3
- Mepe -> the complex of Itgav + Itgb3
- Col1a1 group -> Cd44
- Cd44 is linked to Hyaluronic acid via Hyaluronic acid
- Fn1 -> Cd44
- Lamc1 group -> Cd44
- Col1a1 group -> Sdc1/Sdc4
- Fn1 -> Sdc1/Sdc4
- Chad -> the complex of Itga2 + Itgb1
- Lamc1 group -> the complex of Itga3 + Itgb1
- Reln -> the complex of Itga3 + Itgb1
- Thbs1 group (Thbs1, Comp, Thbs2, Thbs3, Thbs4) -> the complex of Itga3 + Itgb1
- Col1a1 group -> the complex of Itga3 + Itgb1
- Tnr group -> the complex of Itga9 + Itgb1
- Spp1 -> the complex of Itga9 + Itgb1
- Col1a1 group -> the complex of Itga9 + Itgb1
- Lamc1 group -> the complex of Itga9 + Itgb1
- Tnr group -> the complex of Itgav + Itgb3
- Thbs1 group -> the complex of Itgav + Itgb3
- Vtn -> the complex of Itga2b + Itgb3
- Fn1 -> the complex of Itga2b + Itgb3
- Vwf -> the complex of Itga2b + Itgb3
- Thbs1 group -> the complex of Itga2b + Itgb3
- Thbs1 group -> Sdc1/Sdc4
- Tnr group -> Sdc1/Sdc4
- Lamc1 group -> Sv2a/Sv2b/Sv2c
- Fn1 -> the complex of Itga3 + Itgb1
- Fn1 -> the complex of Itga4 + Itgb1
- Spp1 -> the complex of Itga4 + Itgb1
- Col1a1 group -> the complex of Itga10 + Itgb1
- Col1a1 group -> the complex of Itga11 + Itgb1
- Fn1 -> the complex of Itgav + Itgb1
- Vtn -> the complex of Itgav + Itgb5
- Ibsp -> the complex of Itgav + Itgb5
- Spp1 -> the complex of Itgav + Itgb5
- Fn1 -> the complex of Itgb6 + Itgav
- Thbs1 group -> Cd36
- Vwf -> the complex of Gp9 + Gp1bb + Gp5
- Col1a1 group -> 110540277 [GP6]
- Fn1 -> the complex of Itga5 + Itgb1
- Lamc1 group -> the complex of Itga6 + Itgb1
- Spp1 -> the complex of Itgav + Itgb1
- Vtn -> the complex of Itgav + Itgb1
- Tnr group -> the complex of Itgb6 + Itgav
- Col1a1 group -> the complex of Itgb8 + Itgav
- Fn1 -> the complex of Itgb8 + Itgav
- Lamc1 group -> the complex of Itgb8 + Itgav
- Lamc1 group -> Dag1
- Agrn -> Dag1
- Hspg2 -> Dag1
- Thbs1 group -> Cd47
- Lamc1 group -> the complex of Itga7 + Itgb1
- Fn1 -> the complex of Itga4 + Itgb7
- Vtn -> the complex of Itgb8 + Itgav
- Lamc1 group -> the complex of Itgb4 + Itga6
- Hmmr is linked to Hyaluronic acid via Hyaluronic acid

Genes:
- Vwf (110548579): von Willebrand factor [K03900]
- Comp (110549169): cartilage oligomeric matrix protein [K04659]
- Thbs2 (110552573): thrombospondin-2 [K04659]
- Thbs3 (110556884): thrombospondin-3 isoform X2 [K04659]
- Thbs4 (110561302): thrombospondin-4 [K04659]
- Lamc1 (110546189): laminin subunit gamma-1 [K05635]
- Lamb1 (110558987): laminin subunit beta-1 [K05636]
- Lama1 (110552295): laminin subunit alpha-1 [K05637]
- Lama2 (110559223): laminin subunit alpha-2 [K05637]
- Fn1 (110557288): fibronectin isoform X1 [K05717]
- Itgb1 (110554841): integrin beta-1 isoform X2 [K05719]
- 110549915: collagen alpha-1(I) chain-like [K06236]
- Col1a1 (110551201): collagen alpha-1(I) chain [K06236]
- Col1a2 (110556868): collagen alpha-2(I) chain [K06236]
- Col4a5 (110540164): LOW QUALITY PROTEIN: collagen alpha-5(IV) chain [K06237]
- Col4a4 (110547507): collagen alpha-4(IV) chain [K06237]
- Col4a3 (110547508): collagen alpha-3(IV) chain [K06237]
- Col4a2 (110548883): collagen alpha-2(IV) chain [K06237]
- Col4a1 (110548884): collagen alpha-1(IV) chain [K06237]
- Col6a2 (110546347): collagen alpha-2(VI) chain isoform X1 [K06238]
- Col6a1 (110546356): LOW QUALITY PROTEIN: collagen alpha-1(VI) chain [K06238]
- Col6a5 (110550171): collagen alpha-5(VI) chain [K06238]
- Col6a6 (110550186): collagen alpha-6(VI) chain [K06238]
- 110550189: collagen type VI alpha [K06238]
- Col6a3 (110561134): collagen alpha-3(VI) chain isoform X1 [K06238]
- Lama3 (110553478): laminin subunit alpha-3 isoform X1 [K06240]
- Lama5 (110554009): laminin subunit alpha-5 [K06240]
- Lama4 (110564967): laminin subunit alpha-4 [K06241]
- Lamb2 (110565216): laminin subunit beta-2 [K06243]
- Lamb3 (110559812): laminin subunit beta-3 isoform X3 [K06244]
- Lamc2 (110546194): laminin subunit gamma-2 [K06246]
- Lamc3 (110559252): laminin subunit gamma-3 isoform X1 [K06247]
- Chad (110552062): chondroadherin [K06248]
- Reln (110554808): reelin isoform X1 [K06249; EC 3.4.21.-]
- Spp1 (110562821): osteopontin [K06250]
- Vtn (110550131): vitronectin isoform X2 [K06251]
- Tnr (110554354): tenascin-R isoform X2 [K06252]
- Tnxb (110560104): tenascin-X isoform X1 [K06252]
- Tnn (110563345): tenascin-N [K06252]
- Tnc (110563491): tenascin isoform X1 [K06252]
- Ibsp (110562822): bone sialoprotein 2 [K06253]
- Agrn (110560333): agrin [K06254]
- Hspg2 (110545004): basement membrane-specific heparan sulfate proteoglycan core protein [K06255]
- Cd44 (110542659): CD44 antigen isoform X1 [K06256]
- Sdc1 (110558068): syndecan-1 [K06257]
- Sv2a (110556675): synaptic vesicle glycoprotein 2A [K06258]
- Sv2b (110562308): synaptic vesicle glycoprotein 2B isoform X1 [K06258]
- Sv2c (110565262): synaptic vesicle glycoprotein 2C [K06258]
- Cd36 (110564451): platelet glycoprotein 4 [K06259]
- Gp5 (110552512): platelet glycoprotein V [K06260]
- Gp1bb (110553337): platelet glycoprotein Ib beta chain [K06262]
- Gp9 (110539499): platelet glycoprotein IX [K06263]
- 110540277: platelet glycoprotein VI [K06264]
- Dag1 (110565056): dystroglycan 1 [K06265]
- Cd47 (110554260): leukocyte surface antigen CD47 isoform X1 [K06266]
- Hmmr (110540037): hyaluronan mediated motility receptor [K06267]
- Itga2b (110551893): integrin alpha-IIb isoform X1 [K06476]
- Itga1 (110565673): integrin alpha-1 isoform X1 [K06480]
- Itga2 (110561085): integrin alpha-2 [K06481]
- Itga3 (110551197): integrin alpha-3 isoform X2 [K06482]
- Itga4 (110552201): integrin alpha-4 [K06483]
- Itga5 (110557599): integrin alpha-5 isoform X1 [K06484]
- Itga6 (110563280): integrin alpha-6 isoform X3 [K06485]
- Itgav (110559159): integrin alpha-V [K06487]
- Itgb3 (110545659): integrin beta-3 [K06493]
- Itgb4 (110547925): integrin beta-4 isoform X3 [K06525]
- Itga7 (110563160): integrin alpha-7 isoform X1 [K06583]
- Itga8 (110561393): integrin alpha-8 isoform X1 [K06584]
- Itga9 (110557688): integrin alpha-9 [K06585]
- Itga10 (110541403): integrin alpha-10 [K06586]
- Itga11 (110550539): integrin alpha-11 [K06587]
- Itgb5 (110550406): integrin beta-5 isoform X1 [K06588]
- Itgb6 (110549884): integrin beta-6 [K06589]
- Itgb7 (110552301): integrin beta-7 [K06590]
- Itgb8 (110558972): integrin beta-8 isoform X1 [K06591]
- Npnt (110556328): nephronectin [K06824]
- Col9a2 (110549942): collagen alpha-2(IX) chain isoform X1 [K08131]
- Col9a3 (110553533): collagen alpha-3(IX) chain [K08131]
- Col9a1 (110555733): collagen alpha-1(IX) chain [K08131]
- Sdc4 (110563385): syndecan-4 [K16338]
- Thbs1 (110564049): thrombospondin-1 isoform X1 [K16857]
- Col2a1 (110560093): collagen alpha-1(II) chain isoform X1 [K19719]
- Dmp1 (110543552): dentin matrix acidic phosphoprotein 1 [K23328]
- Fras1 (110556329): extracelluar matrix protein FRAS1 [K23379]
- Frem1 (110556554): FRAS1-related extracelluar matrix protein 1/2 [K23380]
- Frem2 (110557759): FRAS1-related extracelluar matrix protein 1/2 [K23380]
- Mepe (110562825): matrix extracellular phosphoglycoprotein [K26442]
